A KEGG organism pathway
Organism: Serratia plymuthica AS9 (Prokaryotes > Bacteria > Enterobacteria > Serratia)
The steps and any description are KEGG's general ones. This genome's genes are matched to them by orthology.

## Reactions
* 3-Oxo-OPC8-CoA => OPC6-CoA. OPC6-CoA + Acetyl-CoA <=> CoA + 3-Oxo-OPC8-CoA (R07891, EC 2.3.1.16). Catalysed by acetyl-CoA acyltransferase: SerAS9_3570, SerAS9_0216.
* 3-Oxo-OPC6-CoA => OPC4-CoA. OPC4-CoA + Acetyl-CoA <=> CoA + 3-Oxo-OPC6-CoA (R07895, EC 2.3.1.16). Catalysed by acetyl-CoA acyltransferase: SerAS9_3570, SerAS9_0216.
* 3-Oxo-OPC4-CoA => (+)-7-Isojasmonic acid CoA. (+)-7-Isojasmonic acid CoA + Acetyl-CoA <=> CoA + 3-Oxo-OPC4-CoA (R07899, EC 2.3.1.16). Catalysed by acetyl-CoA acyltransferase: SerAS9_3570, SerAS9_0216.
* Phosphatidylcholine => (9Z,12Z,15Z)-Octadecatrienoic acid. Phosphatidylcholine + H2O <=> 1-Acyl-sn-glycero-3-phosphocholine + (9Z,12Z,15Z)-Octadecatrienoic acid (R07859, EC 3.1.1.4). Catalysed by phospholipase A1/A2: SerAS9_0153.
* Phosphatidylcholine => (9Z,12Z,15Z)-Octadecatrienoic acid. Phosphatidylcholine + H2O <=> 2-Acyl-sn-glycero-3-phosphocholine + (9Z,12Z,15Z)-Octadecatrienoic acid (R07860, EC 3.1.1.32). Catalysed by phospholipase A1/A2: SerAS9_0153.

Name of this pathway: alpha-Linolenic acid metabolism - Serratia plymuthica AS9
KEGG pathway srr00592
Class: Metabolism > Lipid metabolism
